Organism: Manihot esculenta
Source: CassavaCyc table of unknown date (computationally predicted pathway/genome database)

Reactions in order:
1. acetyl-CoA + L-glutamate => N-acetyl-L-glutamate + coenzyme A + H+ (EC 2.3.1.1)
   enzyme: N-acetylglutamate synthase, encoded by Manes.09G086800, Manes.12G115300, Manes.13G071900, Manes.13G110800, Manes.15G030300
2. N-acetyl-L-glutamate + ATP => N-acetylglutamyl-phosphate + ADP (EC 2.7.2.8)
   enzyme: acetylglutamate kinase, encoded by Manes.07G077700, Manes.10G056500
   follows step 5
3. H+ + N-acetylglutamyl-phosphate + NADPH => N-acetyl-L-glutamate 5-semialdehyde + NADP+ + phosphate (EC 1.2.1.38)
   enzyme: N-acetylglutamylphosphate reductase, encoded by Manes.15G144000
4. L-glutamate + N-acetyl-L-glutamate 5-semialdehyde <=> N-acetyl-L-ornithine + 2-oxoglutarate (EC 2.6.1.11)
   enzyme: N-acetylornithine aminotransferase, encoded by Manes.06G174300, Manes.11G063000
5. L-glutamate + N-acetyl-L-ornithine => N-acetyl-L-glutamate + L-ornithine (EC 2.3.1.35)
   enzyme: acetylornithine acetyltransferase, encoded by Manes.09G086800
6. 2 ATP + L-glutamine + hydrogen carbonate + H2O => L-glutamate + carbamoyl phosphate + 2 ADP + phosphate + 2 H+ (EC 6.3.5.5)
   enzyme: carbamoyl phosphate synthetase, encoded by Manes.13G086500, Manes.04G025400
7. L-ornithine + carbamoyl phosphate <=> H+ + L-citrulline + phosphate (EC 2.1.3.3)
   enzyme: ornithine carbamoyltransferase, encoded by Manes.05G157200
   follows step 5
8. L-aspartate + L-citrulline + ATP => H+ + L-arginino-succinate + diphosphate + AMP (EC 6.3.4.5)
   enzyme: argininosuccinate synthase, encoded by Manes.03G085300
9. L-arginino-succinate => L-arginine + fumarate (EC 4.3.2.1)
   enzyme: argininosuccinate lyase, encoded by Manes.18G058500

Genes (15): Manes.09G086800, Manes.12G115300, Manes.13G071900, Manes.13G110800, Manes.15G030300, Manes.07G077700, Manes.10G056500, Manes.15G144000, Manes.06G174300, Manes.11G063000, Manes.13G086500, Manes.04G025400, Manes.05G157200, Manes.03G085300, Manes.18G058500

Pathway name: L-arginine biosynthesis II (acetyl cycle)

Identifier: ARGSYNBSUB-PWY
Pathway class: L-arginine Biosynthesis
Linked pathways: L-glutamate -> L-glutamate Biosynthesis
Evidence in the reference record: computational

Summary (from the reference record of this pathway):
In bacteria, fungi and plants, arginine is synthesized from ornithine. Ornithine can be formed either from the liner pathway (arginine biosynthesis I (via L-ornithine)), or from the cyclic pathway (depicted here). In the linear pathway, acetylornithine deacetylase (NAOD) is required for releasing ornithine from acetylornithine. NAOD activity has not been reported in plants. In the cyclic pathway, acetylornithine:N-acetylglutamate actyltransferase is required for releasing ornithine from acetylornithine. Arabidopsis homologs have been identified for catalyzing each of the steps in arginine biosynthesis. Yet, none has been demonstrated with enzyme activity experimentally.
